Organism: Croceicoccus marinus. Proteins placed by automatic annotation (unreviewed entries).

Sub-pathway: S-adenosyl-L-methionine from L-methionine
Step 1 of 1: methionine adenosyltransferase (EC 2.5.1.6). Genes: metK (A9D14_12070, A0A1Z1FDI7)
  L-methionine + ATP + H2O = S-adenosyl-L-methionine + phosphate + diphosphate [RHEA:21080]

Pathway: S-adenosyl-L-methionine biosynthesis (amino-acid biosynthesis) in Croceicoccus marinus.
